LPS core biosynthesis in Candidatus Thioglobus autotrophicus

Class: Bacterial outer membrane biogenesis. Proteins placed by automatic annotation (unreviewed entries).

Member: lipid IVA 3-deoxy-D-manno-octulosonic acid transferase (EC 2.4.99.12). Genes: SP60_00805 (A0A0M4NVH1)
  lipid IVA (E. coli) + CMP-3-deoxy-beta-D-manno-octulosonate = alpha-Kdo-(2->6)-lipid IVA (E. coli) + CMP + H(+) [RHEA:28066]
